L-methionine biosynthesis via salvage pathway in Yoonia vestfoldensis SKA53

Class: Amino-acid biosynthesis. Proteins placed by automatic annotation (unreviewed entries).

Sub-pathway: S-methyl-5-thio-alpha-D-ribose 1-phosphate from S-methyl-5'-thioadenosine (phosphorylase route)
Step 1 of 1: S-methyl-5'-thioadenosine phosphorylase (EC 2.4.2.28). Genes: mtnP (SKA53_08366, A3V789)
  S-methyl-5'-thioadenosine + phosphate = 5-(methylsulfanyl)-alpha-D-ribose 1-phosphate + adenine [RHEA:11852]
